Organism: Eimeria tenella. Proteins placed by automatic annotation (unreviewed entries).

Member: UDP-N-acetylglucosamine--dolichyl-phosphate N-acetylglucosaminephosphotransferase (EC 2.7.8.15). Genes: ETH_00020690 (U6L3P5)
  a di-trans,poly-cis-dolichyl phosphate + UDP-N-acetyl-alpha-D-glucosamine = an N-acetyl-alpha-D-glucosaminyl-diphospho-di-trans,poly-cis-dolichol + UMP [RHEA:13289]
Member: dolichyl-diphosphooligosaccharide--protein glycotransferase (EC 2.4.99.18). Genes: ETH_00007230 (U6KX65), ETH_00007235 (U6KYY3)
  a di-trans,poly-cis-dolichyl diphosphooligosaccharide + L-asparaginyl-[protein] = N(4)-(oligosaccharide-(1->4)-N-acetyl-beta-D-glucosaminyl-(1->4)-N-acetyl-beta-D-glucosaminyl)-L-asparaginyl-[protein] + a di-trans,poly-cis-dolichyl diphosphate + H(+) [RHEA:22980]
Other members. Genes: ETH_00020945 (U6KQ57), ETH_00011605 (U6KTF5), ETH_00033335 (U6KWP7)

Pathway: protein glycosylation (protein modification) in Eimeria tenella.
